BDNF-TrkB signaling
Sus scrofa pathway, WikiPathways WP3676
This pathway was inferred from Homo sapiens pathway WP3676.gpml (WP3676_r139783) with a 97.0% conversion rate.
Classified as: signaling pathway; neuron; brain-derived neurotrophic factor signaling pathway

Brain-derived neurotrophic factor (BDNF) is an important neurotrophin for the regulation of synaptic activity. BDNF-TrkB signaling, TrkB being the receptor of BDNF, is involved in transcription, translation, and trafficking of proteins in the various stages of synaptic development and evidence indicates that it also plays a significant role in synaptic plasticity, the ability of synapses to strengthen or weaken over time. Synaptic plasticity has been associated with learning and memory development. These functions are carried out through three pathways: mitogen-activated protein kinase (MAPK), phospholipase CG (PLC/PLCG), and phosphatidylinositol 3-kinase (PI3K). Pi3K and MAPK have crucial roles in the protein translation and transport caused by synaptic activity. PLCG regulates intracellular levels of Ca²⁺, which drives gene transcription through cyclic AMP. Evidence strongly indicates that abnormal levels of BDNF leads to significant developmental and neurodegenerative diseases by disrupting neural development and function. An understanding of how the BDNF-TrkB pathway regulates synaptic activity and plasticity is essential to an understanding of how we can effectively treat genetic disruptions of this pathway that lead to terrible neurodevelopmental diseases.

Proteins on this pathway have targeted assays available via the CPTAC Assay Portal.

How the pathway is wired (the order is not curated; it follows the arrows of the diagram):
1. DLG4 [endoplasmic reticulum] leads to DLG4 [golgi apparatus] (promoted by AKT1)
2. DLG4 [golgi apparatus] + cAMP leads to DLG4:NTRK2 complex (promoted by NTRK2)
3. DLG4:NTRK2 complex leads to NTRK2:GRIN1:DLG4 complex (dashed line)
4. BDNF leads to NTRK2 (dashed line)
5. NTRK2 leads to SHC1:SOS1:GRB2:GAB2:GAB1 complex
6. NTRK2 leads to PLCG1
7. SHC1:SOS1:GRB2:GAB2:GAB1 complex leads to (NRAS, KRAS, HRAS)
8. (NRAS, KRAS, HRAS) leads to BRAF
9. (NRAS, KRAS, HRAS) leads to PIK3CG
10. BRAF leads to MAP2K1
11. MAP2K1 leads to MAPK1
12. MAPK1 leads to MKNK1
13. MAPK1 leads to RPS6KA1
14. MKNK1 leads to EIF4EBP1 (dashed line)
15. EIF4EBP1 -> (ARC, HOMER1, EEF2K, BDNF) (transcription/translation)
16. RPS6KA1 leads to CREB1
17. CREB1 -> (ARC, HOMER1, EEF2K, BDNF) (transcription/translation)
18. PIK3CG leads to AKT1
19. AKT1 inhibits TSC1:TSC2 complex
20. TSC1:TSC2 complex inhibits RHEB
21. RHEB leads to MTOR
22. MTOR leads to EIF4EBP1
23. MTOR leads to RPS6KB1
24. PLCG1 leads to DAG
25. PLCG1 leads to IP3
26. DAG leads to PKC
27. PKC leads to TRPC6:TRPC3 complex
28. TRPC6:TRPC3 complex leads to Ca²⁺
29. Ca²⁺ leads to BDNF (dashed line)
30. Ca²⁺ leads to ADCY1
31. ADCY1 leads to cAMP
32. cAMP leads to CREB1
33. IP3 leads to endoplasmic reticulum
34. endoplasmic reticulum leads to Ca²⁺

Members (34): EIF4EBP1, MAP2K1, DLG4, TSC1, CREB1, SHC1, SOS1, TRPC6, GRB2, NRAS, TSC2, BDNF, RHEB, PLCG1, RPS6KB1, ARC, GAB2, PIK3CG, AKT1, HOMER1, BRAF, MAPK1, EEF2K, RPS6KA1, MTOR, GAB1, PKC, MKNK1, TRPC3, NTRK2, ADCY1, GRIN1, KRAS, HRAS

Compounds: DAG (Wikidata Q161466), cAMP (CHEBI:17489), Ca²⁺ (CHEBI:29108), IP3 (Chemspider 388562)

Diagram labels: Synapse; Golgi; (and transport of other synaptic proteins); Neuron
Notes on components:
- DAG: diacylglycerol
- IP3: Inositol 1, 4, 5- triphosphate
- PKC: protein kinase C
References:
- Yoshii A et al. (2010) Postsynaptic BDNF-TrkB signaling in synapse maturation, plasticity, and disease. Dev Neurobiol. PMID 20186705